MapMan bin: Protein homeostasis > ubiquitin-proteasome system > ubiquitin-fold protein conjugation > HUB conjugation
Species: Ananas comosus
Database: MapMan bin assignment (PLAZA 5.0)
Identifier: 19.2.2.4
Parent bin: Protein homeostasis > ubiquitin-proteasome system > ubiquitin-fold protein conjugation
Child terms with annotated genes: Protein homeostasis > ubiquitin-proteasome system > ubiquitin-fold protein conjugation > HUB conjugation > ubiquitin-fold protein (HUB) (2)

Protein homeostasis > ubiquitin-proteasome system > ubiquitin-fold protein conjugation > HUB conjugation > ubiquitin-fold protein (HUB) (2):
- Aco029836
- Aco007725
